Lipoprotein biosynthesis (diacylglyceryl transfer) in Sphingopyxis lindanitolerans

Class: Protein modification. Proteins placed by automatic annotation (unreviewed entries).

Member: phosphatidylglycerol--prolipoprotein diacylglyceryl transferase (EC 2.5.1.145). Genes: lgt (CVO77_17650, A0A2S8B3G5)
  L-cysteinyl-[prolipoprotein] + a 1,2-diacyl-sn-glycero-3-phospho-(1'-sn-glycerol) = an S-1,2-diacyl-sn-glyceryl-L-cysteinyl-[prolipoprotein] + sn-glycerol 1-phosphate + H(+) [RHEA:56712]
